# Protein homeostasis > ubiquitin-proteasome system > ubiquitin-fold protein deconjugation > ubiquitin deconjugation > UCH deubiquitinase activities > deubiquitinase (UCH3)

Organism: Trochodendron aralioides
Source: MapMan bin assignment (PLAZA 5.0)

Genes assigned to this bin (2):
- TAR629G3078
- TAR636G2892

Identifier: 19.2.3.1.3.2
Parent bin: Protein homeostasis > ubiquitin-proteasome system > ubiquitin-fold protein deconjugation > ubiquitin deconjugation > UCH deubiquitinase activities
